Pinene, camphor and geraniol degradation - Limimaricola variabilis
KEGG pathway lvr00907
Organism: Limimaricola variabilis (Prokaryotes > Bacteria > Alphaproteobacteria > Limimaricola)
Genes are placed on KEGG's reference pathway by orthology. The organism may not use every step.
Class: Metabolism > Metabolism of terpenoids and polyketides

Reactions
* 3-Hydroxy-3-(4-methylpent-3-en-1-yl)glutaryl-CoA => 7-Methyl-3-oxo-6-octenoyl-CoA. 3-Hydroxy-3-(4-methylpent-3-en-1-yl)glutaryl-CoA <=> 7-Methyl-3-oxo-6-octenoyl-CoA + Acetate (R08090, EC 4.1.3.4). Catalysed by hydroxymethylglutaryl-CoA lyase: T8T21_14320.
* (2E)-5-Methylhexa-2,4-dienoyl-CoA => 3-Hydroxy-5-methylhex-4-enoyl-CoA. (2E)-5-Methylhexa-2,4-dienoyl-CoA + H2O <=> 3-Hydroxy-5-methylhex-4-enoyl-CoA (R08093, EC 4.2.1.17). Catalysed by 3-hydroxyacyl-CoA dehydrogenase / enoyl-CoA hydratase / 3-hydroxybutyryl-CoA epimerase: T8T21_00090.
* 3-Hydroxy-5-methylhex-4-enoyl-CoA => 5-Methyl-3-oxo-4-hexenoyl-CoA. 3-Hydroxy-5-methylhex-4-enoyl-CoA + NAD+ <=> 5-Methyl-3-oxo-4-hexenoyl-CoA + NADH + H+ (R08094, EC 1.1.1.35). Catalysed by 3-hydroxyacyl-CoA dehydrogenase / enoyl-CoA hydratase / 3-hydroxybutyryl-CoA epimerase: T8T21_00090.
* cis-2-Methyl-5-isopropylhexa-2,5-dienoyl-CoA => 3-Hydroxy-2,6-dimethyl-5-methylene-heptanoyl-CoA. cis-2-Methyl-5-isopropylhexa-2,5-dienoyl-CoA + H2O <=> 3-Hydroxy-2,6-dimethyl-5-methylene-heptanoyl-CoA (R06411, EC 4.2.1.17). Catalysed by 3-hydroxyacyl-CoA dehydrogenase / enoyl-CoA hydratase / 3-hydroxybutyryl-CoA epimerase: T8T21_00090.
* trans-2-Methyl-5-isopropylhexa-2,5-dienoyl-CoA => 3-Hydroxy-2,6-dimethyl-5-methylene-heptanoyl-CoA. trans-2-Methyl-5-isopropylhexa-2,5-dienoyl-CoA + H2O <=> 3-Hydroxy-2,6-dimethyl-5-methylene-heptanoyl-CoA (R06412, EC 4.2.1.17). Catalysed by 3-hydroxyacyl-CoA dehydrogenase / enoyl-CoA hydratase / 3-hydroxybutyryl-CoA epimerase: T8T21_00090.
